Guanine degradation in Paracoccus chinensis

Class: Purine metabolism. Proteins placed by automatic annotation (unreviewed entries).

Sub-pathway: xanthine from guanine
Step 1 of 1: guanine deaminase (EC 3.5.4.3). Genes: SAMN04487971_106156 (A0A1G9HFC0)
  guanine + H2O + H(+) = xanthine + NH4(+) [RHEA:14665]
